Nicotinate and nicotinamide metabolism in unclassified Gemmiger (metagenomic species pangenome msp_0407)
Subsystem of Gut microbiome atlas model msp_0407, a genome-scale metabolic model of unclassified Gemmiger (metagenomic species pangenome msp_0407). It holds 15 reactions.
The model file names no subsystems; reactions are grouped by the subsystem or pathway that their identifiers have in BiGG, VMH, KEGG or MetaCyc, so a group may be only a fragment of its pathway.

reaction | equation | compartment | EC | gene rule | PMID
NAD+ phosphohydrolase | H2O + NAD -> AMP + Nicotinamide ribonucleotide | cytosol | 3.6.1.22, 3.6.1.9 | - | -
ATP:nicotinamide-nucleotide adenylyltransferase | ATP + Nicotinamide ribonucleotide <-> NAD + PPi | cytosol | 2.7.7.1, 2.7.7.18 | - | -
Nicotinamide-D-ribonucleotide amidohydrolase | H2O + Nicotinamide ribonucleotide -> NH3 + Nicotinate ribonucleotide | cytosol | 3.5.1.42 | - | -
Nicotinate D-ribonucleotide:pyrophosphate phosphoribosyltransferase | PPi + Nicotinate ribonucleotide <-> H+ + PRPP + Niacin | cytosol | 2.4.2.11 | - | -
Nicotinate D-ribonucleoside:orthophosphate ribosyltransferase | Phosphate + Nicotinate D-ribonucleoside <-> Niacin + Ribose 1-phosphate | cytosol | 2.4.2.1 | - | -
N-Ribosylnicotinamide:orthophosphate ribosyltransferase | Phosphate + N-Ribosylnicotinamide <-> Nicotinamide + Ribose 1-phosphate | cytosol | 2.4.2.1 | - | -
Nicotinamide amidohydrolase | H2O + Nicotinamide -> NH3 + Niacin | cytosol | 3.5.1.19 | - | -
ATP:nicotinamide-nucleotide adenylyltransferase | ATP + Nicotinate ribonucleotide <-> PPi + Deamido-NAD | cytosol | 2.7.7.1, 2.7.7.18 | - | -
Deamido-NAD+:L-glutamine amido-ligase (AMP-forming) | H2O + ATP + L-Glutamine + Deamido-NAD -> NAD + PPi + AMP + L-Glutamate | cytosol | 6.3.5.1 | - | -
Deamino-NAD+ nucleotidohydrolase | H2O + Deamido-NAD -> AMP + Nicotinate ribonucleotide | cytosol | 3.6.1.9, 3.6.1.22 | - | -
Nicotinate D-ribonucleotide phosphohydrolase | H2O + Nicotinate ribonucleotide -> Phosphate + H+ + Nicotinate D-ribonucleoside | cytosol | 3.1.3.5 | - | -
Nicotinamide ribonucleotide phosphohydrolase | H2O + Nicotinamide ribonucleotide -> Phosphate + H+ + N-Ribosylnicotinamide | cytosol | 3.1.3.5 | - | -
N-Ribosylnicotinamide ribohydrolase | H2O + N-Ribosylnicotinamide -> H+ + D-Ribose + Nicotinamide | cytosol | 3.2.2.1 | - | -
ATP:NAD+ 2'-phosphotransferase | ATP + NAD -> NADP + ADP | cytosol | 2.7.1.23 | - | -
2,3-Dimethylmalate hydro-lyase | 2,3-Dimethylmalate <-> H2O + Dimethylmaleic acid | cytosol | 4.2.1.85 | - | -